One subsystem of 2341083.3 (emmamglass/ProbioticsAndWomensHealth), a genome-scale metabolic model of Mycobacterium innocens: 4 reactions and 4 genes.
The model file names no subsystems; reactions are grouped by the subsystem or pathway that their identifiers have in BiGG, VMH, KEGG or MetaCyc, so a group may be only a fragment of its pathway.
The model names genes by KEGG entries, such as scw:TU94_04895. These are probably homologs, not this organism's own genes.

1. 3,5-Dihydroxyphenylacetyl-Coa:Oxygen Oxidoreductase (3,5-Dihydroxyphenylglyoxylate-Forming), EC 1.13.11.80
   3,5-Dihydroxyphenylacetyl-CoA + O2 => 3,5-Dihydroxyphenylglyoxylate + CoA + H+  (cytosol)
   Genes: scw:TU94_04895

2. rxn04483
   Pyridoxamine phosphate + 3,5-Dihydroxyphenylglyoxylate <=> 3,5-Dihydroxy-phenylglycine + Pyridoxal phosphate  (cytosol)
   Genes: src:M271_00255

3. rxn04476
   dTDP-3-amino-2,3,6-trideoxy-D-threo-hexopyranos-4-ulose + S-Adenosyl-L-methionine => dTDP-3-amino-2,3,6-trideoxy-C-methyl-D-erythro-hexopyranos-4-ulose + S-Adenosyl-homocysteine + H+  (cytosol)
   Genes: ahm:TL08_05820 or nal:B005_1439

4. rxn04475, EC 2.6.1.103
   4-Hydroxybenzoylformate + L-Tyrosine <=> L-4-Hydroxyphenylglycine + p-hydroxyphenylpyruvate  (cytosol)
   Genes: src:M271_00255

Subsystem: Biosynthesis of vancomycin group antibiotics